A KEGG organism pathway
Organism: Methylomicrobium lacus (Prokaryotes > Bacteria > other Gammaproteobacteria > Methylomicrobium)
Projected from a reference pathway through KEGG orthologs, so not all of it need apply to this organism.
Only part of this genome's gene assignments is listed here.

Reaction sequence 1 (genes listed for only part of it):
Step 1: UDP => dUDP. Reaction R02018.
Step 2: dUDP <=> dUTP. ATP + dUDP <=> ADP + dUTP (R02331, EC 2.7.4.6). Catalysed by nucleoside-diphosphate kinase: ndk (ACEPPP_17685).
Step 3: dUTP => dUMP. dUTP + H2O <=> dUMP + Diphosphate (R02100, EC 3.6.1.23). Catalysed by dUTP diphosphatase: dut (ACEPPP_17180).
Step 4: dUMP => dTMP. dUMP + 5,10-Methylenetetrahydrofolate <=> Dihydrofolate + dTMP (R02101, EC 2.1.1.45). Catalysed by thymidylate synthase: thyA (ACEPPP_11950).
Step 5: dTMP => dTDP. Reaction R02094.
Step 6: dTDP <=> dTTP. ATP + dTDP <=> ADP + dTTP (R02093, EC 2.7.4.6). Catalysed by nucleoside-diphosphate kinase: ndk.

Reaction sequence 2 (genes listed for only part of it):
Step 1: UMP <=> UDP. ATP + UMP <=> ADP + UDP (R00158, EC 2.7.4.22). Catalysed by uridylate kinase: pyrH (ACEPPP_18320).
Step 2: UDP <=> UTP. ATP + UDP <=> ADP + UTP (R00156, EC 2.7.4.6). Catalysed by nucleoside-diphosphate kinase: ndk.
Step 3: UTP => CTP. Reaction R00571 or R00573.
Step 4: CTP <=> CDP. ATP + CDP <=> ADP + CTP (R00570, EC 2.7.4.6). Catalysed by nucleoside-diphosphate kinase: ndk.

Further reactions:
L-Glutamine => Carbamoyl phosphate. 2 ATP + L-Glutamine + HCO3- + H2O <=> 2 ADP + Orthophosphate + L-Glutamate + Carbamoyl phosphate (R00575, EC 6.3.5.5). Catalysed by carbamoyl-phosphate synthase large subunit: carB (ACEPPP_01830); carbamoyl-phosphate synthase small subunit: carA (ACEPPP_01835).
N-Carbamoyl-L-aspartate <=> (S)-Dihydroorotate. (S)-Dihydroorotate + H2O <=> N-Carbamoyl-L-aspartate (R01993, EC 3.5.2.3). Catalysed by dihydroorotase: pyrC (ACEPPP_09290).
Orotate + 5-Phospho-alpha-D-ribose 1-diphosphate <=> Orotidine 5'-phosphate. Orotidine 5'-phosphate + Diphosphate <=> Orotate + 5-Phospho-alpha-D-ribose 1-diphosphate (R01870, EC 2.4.2.10). Catalysed by orotate phosphoribosyltransferase: pyrE (ACEPPP_09805).
Orotidine 5'-phosphate => UMP. Orotidine 5'-phosphate <=> UMP + CO2 (R00965, EC 4.1.1.23). Catalysed by orotidine-5'-phosphate decarboxylase: pyrF (ACEPPP_00075).
Uracil => UMP. UMP + Diphosphate <=> Uracil + 5-Phospho-alpha-D-ribose 1-diphosphate (R00966, EC 2.4.2.9). Catalysed by pyrimidine operon attenuation protein / uracil phosphoribosyltransferase: pyrR (ACEPPP_17985).
UMP => Uridine. UMP + H2O <=> Uridine + Orthophosphate (R00963, EC 3.1.3.5). Catalysed by 5'/3'-nucleotidase: surE (ACEPPP_04700).
UMP => Uracil. UMP + H2O <=> Uracil + D-Ribose 5-phosphate (R12955, EC 3.2.2.10). Catalysed by pyrimidine/purine-5'-nucleotide nucleosidase: ppnN (ACEPPP_04905).
dUMP => Deoxyuridine. dUMP + H2O <=> Deoxyuridine + Orthophosphate (R02102, EC 3.1.3.5, 3.1.3.89). Catalysed by 5'/3'-nucleotidase: surE; 5'-deoxynucleotidase: yfbR (ACEPPP_08695).
dTMP => Thymidine. dTMP + H2O <=> Thymidine + Orthophosphate (R01569, EC 3.1.3.5, 3.1.3.89). Catalysed by 5'/3'-nucleotidase: surE; 5'-deoxynucleotidase: yfbR.
dTMP => Thymine. dTMP + H2O <=> Thymine + 2-Deoxy-D-ribose 1-phosphate (R12956, EC 3.2.2.10). Catalysed by pyrimidine/purine-5'-nucleotide nucleosidase: ppnN.
dTTP => dTMP. dTTP + H2O <=> dTMP + Diphosphate (R11323, EC 3.6.1.9). Catalysed by nucleoside triphosphate diphosphatase: mazG (ACEPPP_06835).
UTP => UMP. UTP + H2O <=> UMP + Diphosphate (R00662, EC 3.6.1.9). Catalysed by nucleoside triphosphate diphosphatase: mazG.
CTP => CMP. CTP + H2O <=> CMP + Diphosphate (R00515, EC 3.6.1.9). Catalysed by nucleoside triphosphate diphosphatase: mazG.
CMP => Cytosine. CMP + H2O <=> Cytosine + D-Ribose 5-phosphate (R00510, EC 3.2.2.10). Catalysed by pyrimidine/purine-5'-nucleotide nucleosidase: ppnN.
CMP => Cytidine. CMP + H2O <=> Cytidine + Orthophosphate (R00511, EC 3.1.3.5). Catalysed by 5'/3'-nucleotidase: surE.
CMP <=> CDP. ATP + CMP <=> ADP + CDP (R00512, EC 2.7.4.25). Catalysed by CMP/dCMP kinase: cmk (ACEPPP_08320).
dCDP <=> dCTP. ATP + dCDP <=> ADP + dCTP (R02326, EC 2.7.4.6). Catalysed by nucleoside-diphosphate kinase: ndk.
dCMP => Deoxycytidine. dCMP + H2O <=> Deoxycytidine + Orthophosphate (R01664, EC 3.1.3.5, 3.1.3.89). Catalysed by 5'/3'-nucleotidase: surE; 5'-deoxynucleotidase: yfbR.
dCMP <=> dCDP. ATP + dCMP <=> ADP + dCDP (R01665, EC 2.7.4.25). Catalysed by CMP/dCMP kinase: cmk.
2'-Deoxy-5-hydroxymethylcytidine-5'-diphosphate => 2'-Deoxy-5-hydroxymethylcytidine-5'-triphosphate. 2'-Deoxy-5-hydroxymethylcytidine-5'-diphosphate + ATP <=> 2'-Deoxy-5-hydroxymethylcytidine-5'-triphosphate + ADP (R00139, EC 2.7.4.6). Catalysed by nucleoside-diphosphate kinase: ndk.
dCTP => dUTP. dCTP + H2O <=> dUTP + Ammonia (R02325, EC 3.5.4.13). Catalysed by dCTP deaminase: dcd (ACEPPP_08650).
3'-UMP => Uridine. 3'-UMP + H2O <=> Uridine + Orthophosphate (R01877, EC 3.1.3.6). Catalysed by 5'/3'-nucleotidase: surE.
3'-CMP => Cytidine. 3'-CMP + H2O <=> Cytidine + Orthophosphate (R02370, EC 3.1.3.6). Catalysed by 5'/3'-nucleotidase: surE.

The pathway described above: Pyrimidine metabolism - Methylomicrobium lacus
KEGG pathway mlau00240
Class: Metabolism > Nucleotide metabolism
